Protein biosynthesis > ribosome biogenesis > large ribosomal subunit (LSU) > LSU processome > pre-60S ribosomal subunit nuclear export > export factor (NMD3)
Eucalyptus grandis, MapMan bin assignment (PLAZA 5.0)

Identifier: 17.1.2.2.2.5
Parent bin: Protein biosynthesis > ribosome biogenesis > large ribosomal subunit (LSU) > LSU processome > pre-60S ribosomal subunit nuclear export

Genes assigned to this bin (1):
- LOC104419881 (60S ribosomal export protein NMD3)
